L-methionine biosynthesis II (plants) in Hypericibacter adhaerens
Subsystem of Hypericibacter-adhaerens (paromita98/RECONSTRUCTION-OF-GENOME-SCALE-METABOLIC-MODEL), a genome-scale metabolic model of Hypericibacter adhaerens. It holds 19 reactions and 13 genes.

1. ATP:L-homoserine O-phosphotransferase, EC 2.7.1.39
   ATP + L-Homoserine -> H+ + ADP + O-Phospho-L-homoserine  (cytosol)
   Genes: NZ_CP042582_1_881494_880535

2. O-phosphorylhomoserine:selenocysteine Se-(3-amino-3-carboxypropyl)transferase, EC 2.5.1.48
   O-Phospho-L-homoserine + Selenocysteine -> Phosphate + Selenocystathionine  (cytosol)
   Genes: NZ_CP042582_1_2001709_2000567 or NZ_CP042582_1_2345528_2344353 or NZ_CP042582_1_3414668_3413556

3. Selenocystathionine L-homocysteine-lyase (deaminating), EC 4.4.1.13, 4.4.1.6, 4.4.1.8
   H2O + Selenocystathionine -> Pyruvate + NH3 + Selenohomocysteine  (cytosol)
   Genes: NZ_CP042582_1_2762627_2763820

4. L-Cystine L-Cysteine-lyase (deaminating), EC 4.4.1.1, 4.2.1.15
   H2O + L-Cystine <-> Pyruvate + NH3 + Thiocysteine  (cytosol)
   Genes: NZ_CP042582_1_2001682_2000567 or NZ_CP042582_1_2053020_2051755 or NZ_CP042582_1_2345507_2344350 or NZ_CP042582_1_3045948_3047219 or NZ_CP042582_1_3414638_3413553 or NZ_CP042582_1_4412804_4411545 or NZ_CP042582_1_4787414_4786149 or NZ_CP042582_1_4916382_4915231

5. 5-methyltetrahydropteroyltri-L-glutamate:L-selenohomocysteine Se-methyltransferase, EC 2.1.1.14
   5-Methyltetrahydropteroyltri-L-glutamate + Selenohomocysteine <-> Tetrahydropteroyltri-L-glutamate + Selenomethionine  (cytosol)

6. O-Acetylhomoserine succinate-lyase (adding cysteine), EC 2.5.1.48
   Selenocysteine + O-Acetylhomoserine <-> H+ + Acetate + Selenocystathionine  (cytosol)
   Genes: NZ_CP042582_1_2001709_2000567 or NZ_CP042582_1_2345528_2344353 or NZ_CP042582_1_3414668_3413556

7. O-Acetyl-L-homoserine succinate-lyase (adding cysteine), EC 2.5.1.48
   O-Acetyl-L-homoserine + L-Cysteine <-> H+ + Acetate + Cystathionine  (cytosol)
   Genes: NZ_CP042582_1_2001709_2000567 or NZ_CP042582_1_2345528_2344353 or NZ_CP042582_1_3414668_3413556

8. Cystathionine L-homocysteine-lyase (deaminating), EC 4.4.1.13, 4.4.1.6, 4.4.1.8
   H2O + Cystathionine -> Pyruvate + NH3 + Homocysteine  (cytosol)
   Genes: NZ_CP042582_1_2762627_2763820

9. 5-Methyltetrahydropteroyltri-L-glutamate:L-homocysteine S-methyltransferase, EC 2.1.1.14
   Homocysteine + 5-Methyltetrahydropteroyltri-L-glutamate -> L-Methionine + Tetrahydropteroyltri-L-glutamate  (cytosol)

10. O4-succinyl-L-homoserine:hydrogen sulfide S-(3-amino-3-carboxypropyl)transferase, EC 2.5.1.48
   H2S + O-Succinyl-L-homoserine <-> Succinate + Homocysteine  (cytosol)
   Genes: NZ_CP042582_1_2001709_2000567 or NZ_CP042582_1_2345528_2344353 or NZ_CP042582_1_3414668_3413556

11. O-Succinyl-L-homoserine succinate-lyase (adding cysteine), EC 2.5.1.48
   H+ + Succinate + Cystathionine <-> L-Cysteine + O-Succinyl-L-homoserine  (cytosol)
   Genes: NZ_CP042582_1_2001709_2000567 or NZ_CP042582_1_2345528_2344353 or NZ_CP042582_1_3414668_3413556

12. L-Cysteine hydrogen-sulfide-lyase (deaminating; pyruvate-forming), EC 4.4.1.1, 4.2.1.15
   H2O + L-Cysteine -> H+ + Pyruvate + NH3 + H2S  (cytosol)
   Genes: NZ_CP042582_1_2001682_2000567 or NZ_CP042582_1_2053020_2051755 or NZ_CP042582_1_2345507_2344350 or NZ_CP042582_1_3045948_3047219 or NZ_CP042582_1_3414638_3413553 or NZ_CP042582_1_4412804_4411545 or NZ_CP042582_1_4787414_4786149 or NZ_CP042582_1_4916382_4915231

13. O-Succinyl-L-homoserine succinate-lyase (adding cysteine), EC 2.5.1.48
   L-Cysteine + O-Succinyl-L-homoserine <-> H+ + Succinate + (2R)-2-azaniumyl-4-{[(2R)-2-azaniumyl-2-carboxylatoethyl]sulfanyl}butanoate  (cytosol)
   Genes: NZ_CP042582_1_2001709_2000567 or NZ_CP042582_1_2345528_2344353 or NZ_CP042582_1_3414668_3413556

14. O4-succinyl-L-homoserine:L-selenocysteine Se-(3-amino-3-carboxypropyl)transferase, EC 2.5.1.48
   Selenocysteine + O-Succinylhomoserine <-> H+ + Succinate + Selenocystathionine  (cytosol)
   Genes: NZ_CP042582_1_2001709_2000567 or NZ_CP042582_1_2345528_2344353 or NZ_CP042582_1_3414668_3413556

15. O-phosphorylhomoserine:selenocysteine Se-(3-amino-3-carboxypropyl)transferase, EC 2.5.1.48
   Selenocysteine + O-Phosphorylhomoserine <-> Phosphate + H+ + Selenocystathionine  (cytosol)
   Genes: NZ_CP042582_1_2001709_2000567 or NZ_CP042582_1_2345528_2344353 or NZ_CP042582_1_3414668_3413556

16. L-cystathionine L-homocysteine-lyase (deaminating; pyruvate-forming), EC 4.4.1.13, 4.4.1.6, 4.4.1.8
   H2O + (2R)-2-azaniumyl-4-{[(2R)-2-azaniumyl-2-carboxylatoethyl]sulfanyl}butanoate -> Pyruvate + NH3 + Homocysteine  (cytosol)
   Genes: NZ_CP042582_1_2762627_2763820

17. O-succinylhomoserine lyase (methanethiol), EC 2.5.1.48
   MTTL + O-Succinyl-L-homoserine -> H+ + L-Methionine + Succinate  (cytosol)
   Genes: NZ_CP042582_1_2001709_2000567 or NZ_CP042582_1_2345528_2344353 or NZ_CP042582_1_3414668_3413556

18. S-Alkyl-L-cysteine alkylthiol-lyase (deaminating), EC 4.4.1.13, 4.4.1.6, 4.4.1.8
   H2O + H+ + S-Alkyl-L-cysteine -> Pyruvate + NH3 + Alkyl thiol  (cytosol)
   Genes: NZ_CP042582_1_2762627_2763820

19. RS-CH2-CH(NH3+)COO- thiol-lyase (deaminating), EC 4.4.1.13, 4.4.1.6, 4.4.1.8
   H2O + H+ + S-Aryl-L-cysteine -> Pyruvate + NH3 + RSH  (cytosol)
   Genes: NZ_CP042582_1_2762627_2763820

Genes: NZ_CP042582_1_2001682_2000567, NZ_CP042582_1_2053020_2051755, NZ_CP042582_1_2345507_2344350, NZ_CP042582_1_3045948_3047219, NZ_CP042582_1_3414638_3413553, NZ_CP042582_1_4412804_4411545, NZ_CP042582_1_4787414_4786149, NZ_CP042582_1_4916382_4915231, NZ_CP042582_1_2762627_2763820, NZ_CP042582_1_881494_880535, NZ_CP042582_1_2001709_2000567, NZ_CP042582_1_2345528_2344353, NZ_CP042582_1_3414668_3413556